# Protein biosynthesis > mRNA quality control > Exon Junction complex (EJC)

Organism: Glycine max
Source: MapMan bin assignment (PLAZA 5.0)

Protein biosynthesis > mRNA quality control > Exon Junction complex (EJC) > core components (11):
- LOC100527187 (uncharacterized LOC100527187)
- LOC100816837 (protein MLN51 homolog)
- LOC100778595 (RNA-binding protein Y14)
- LOC100795032 (eukaryotic initiation factor 4A-3)
- LOC100813864 (protein mago nashi homolog 2)
- LOC100792594 (protein MLN51 homolog)
- LOC100796971 (protein MLN51 homolog)
- LOC100800020 (eukaryotic initiation factor 4A-3)
- LOC100305742 (protein mago nashi-like)
- LOC100499908 (protein mago nashi homolog)
- LOC100779103 (protein MLN51 homolog)

Protein biosynthesis > mRNA quality control > Exon Junction complex (EJC) > peripheral components (11):
- LOC100783566 (serine/arginine-rich splicing factor SR45)
- LOC100786288 (apoptotic chromatin condensation inducer in the nucleus)
- LOC100790051 (serine/arginine repetitive matrix protein 1)
- LOC100791525 (partner of Y14 and mago)
- LOC100801229 (pinin)
- LOC100801958 (pinin)
- LOC100804778 (serine/arginine-rich splicing factor SR45)
- LOC100810238 (serine/arginine repetitive matrix protein 1)
- LOC100816245 (apoptotic chromatin condensation inducer in the nucleus)
- LOC100820219 (partner of Y14 and mago)
- LOC102664750 (uncharacterized LOC102664750)

Identifier: 17.3.1
Parent bin: Protein biosynthesis > mRNA quality control
Child terms with annotated genes: Protein biosynthesis > mRNA quality control > Exon Junction complex (EJC) > core components (11); Protein biosynthesis > mRNA quality control > Exon Junction complex (EJC) > peripheral components (11)
